AGORA2 Eggerthella lenta DSM 11863: Exchange/demand reaction
Organism: Eggerthella lenta DSM 11863
112 reactions and 210 genes.

- ATP + H2O => ADP + H+ + phosphate in the cytosol. Demand for ATP, Cytosolic, no gene assigned.
- => DNA replication in the cytosol. DNA replication, encoded by (Eggerthella_lenta_DSM11863.CDS.112 or Eggerthella_lenta_DSM11863.CDS.112_CDS) and (Eggerthella_lenta_DSM11863.CDS.1798 or Eggerthella_lenta_DSM11863.CDS.953 or Eggerthella_lenta_DSM11863.CDS.2215_CDS or Eggerthella_lenta_DSM11863.CDS.2215 or Eggerthella_lenta_DSM11863.CDS.953_CDS or Eggerthella_lenta_DSM11863.CDS.1798_CDS) and (Eggerthella_lenta_DSM11863.CDS.294 or Eggerthella_lenta_DSM11863.CDS.294_CDS) and unknown gene and (Eggerthella_lenta_DSM11863.CDS.894_CDS or Eggerthella_lenta_DSM11863.CDS.894) and (Eggerthella_lenta_DSM11863.CDS.686_CDS or Eggerthella_lenta_DSM11863.CDS.686 or Eggerthella_lenta_DSM11863.CDS.2727_CDS or Eggerthella_lenta_DSM11863.CDS.2727 or Eggerthella_lenta_DSM11863.CDS.1891_CDS or Eggerthella_lenta_DSM11863.CDS.1891) and (Eggerthella_lenta_DSM11863.CDS.1869 or Eggerthella_lenta_DSM11863.CDS.1869_CDS) and (Eggerthella_lenta_DSM11863.CDS.1873 or Eggerthella_lenta_DSM11863.CDS.1873_CDS) and (Eggerthella_lenta_DSM11863.CDS.3426_CDS or Eggerthella_lenta_DSM11863.CDS.3426) and unknown gene and (Eggerthella_lenta_DSM11863.CDS.1874_CDS or Eggerthella_lenta_DSM11863.CDS.1874) and (Eggerthella_lenta_DSM11863.CDS.2792 or Eggerthella_lenta_DSM11863.CDS.2792_CDS) and (Eggerthella_lenta_DSM11863.CDS.2784 or Eggerthella_lenta_DSM11863.CDS.2784_CDS) and unknown genes and (Eggerthella_lenta_DSM11863.CDS.3173 or Eggerthella_lenta_DSM11863.CDS.3173_CDS) and (Eggerthella_lenta_DSM11863.CDS.851_CDS or Eggerthella_lenta_DSM11863.CDS.851) and (Eggerthella_lenta_DSM11863.CDS.2128 or Eggerthella_lenta_DSM11863.CDS.2128_CDS) and (Eggerthella_lenta_DSM11863.CDS.850 or Eggerthella_lenta_DSM11863.CDS.850_CDS) and (Eggerthella_lenta_DSM11863.CDS.363_CDS or Eggerthella_lenta_DSM11863.CDS.363) and unknown gene and (Eggerthella_lenta_DSM11863.CDS.1870 or Eggerthella_lenta_DSM11863.CDS.1870_CDS) and (Eggerthella_lenta_DSM11863.CDS.826_CDS or Eggerthella_lenta_DSM11863.CDS.826).
- => Protein biosynthesis in the cytosol. Protein biosynthesis, encoded by (Eggerthella_lenta_DSM11863.CDS.146 or Eggerthella_lenta_DSM11863.CDS.146_CDS) and (Eggerthella_lenta_DSM11863.CDS.467_CDS or Eggerthella_lenta_DSM11863.CDS.467) and (Eggerthella_lenta_DSM11863.CDS.145_CDS or Eggerthella_lenta_DSM11863.CDS.145) and (Eggerthella_lenta_DSM11863.CDS.142 or Eggerthella_lenta_DSM11863.CDS.142_CDS) and (Eggerthella_lenta_DSM11863.CDS.546 or Eggerthella_lenta_DSM11863.CDS.546_CDS) and (Eggerthella_lenta_DSM11863.CDS.155 or Eggerthella_lenta_DSM11863.CDS.155_CDS) and (Eggerthella_lenta_DSM11863.CDS.1165_CDS or Eggerthella_lenta_DSM11863.CDS.1165) and (Eggerthella_lenta_DSM11863.CDS.2231_CDS or Eggerthella_lenta_DSM11863.CDS.2231) and (Eggerthella_lenta_DSM11863.CDS.2690_CDS or Eggerthella_lenta_DSM11863.CDS.2690) and (Eggerthella_lenta_DSM11863.CDS.817_CDS or Eggerthella_lenta_DSM11863.CDS.817) and (Eggerthella_lenta_DSM11863.CDS.2045 or Eggerthella_lenta_DSM11863.CDS.2045_CDS) and (Eggerthella_lenta_DSM11863.CDS.1307 or Eggerthella_lenta_DSM11863.CDS.1307_CDS) and (Eggerthella_lenta_DSM11863.CDS.144_CDS or Eggerthella_lenta_DSM11863.CDS.144) and (Eggerthella_lenta_DSM11863.CDS.547_CDS or Eggerthella_lenta_DSM11863.CDS.547) and (Eggerthella_lenta_DSM11863.CDS.2431 or Eggerthella_lenta_DSM11863.CDS.2431_CDS) and (Eggerthella_lenta_DSM11863.CDS.1309_CDS or Eggerthella_lenta_DSM11863.CDS.1309) and (Eggerthella_lenta_DSM11863.CDS.2554 or Eggerthella_lenta_DSM11863.CDS.2554_CDS) and (Eggerthella_lenta_DSM11863.CDS.157_CDS or Eggerthella_lenta_DSM11863.CDS.157) and (Eggerthella_lenta_DSM11863.CDS.890_CDS or Eggerthella_lenta_DSM11863.CDS.890) and unknown gene and (Eggerthella_lenta_DSM11863.CDS.148_CDS or Eggerthella_lenta_DSM11863.CDS.148) and (Eggerthella_lenta_DSM11863.CDS.915_CDS or Eggerthella_lenta_DSM11863.CDS.915) and (Eggerthella_lenta_DSM11863.CDS.2710 or Eggerthella_lenta_DSM11863.CDS.2710_CDS) and (Eggerthella_lenta_DSM11863.CDS.2619_CDS or Eggerthella_lenta_DSM11863.CDS.2619) and (Eggerthella_lenta_DSM11863.CDS.150 or Eggerthella_lenta_DSM11863.CDS.150_CDS) and (Eggerthella_lenta_DSM11863.CDS.149_CDS or Eggerthella_lenta_DSM11863.CDS.149) and (Eggerthella_lenta_DSM11863.CDS.77 or Eggerthella_lenta_DSM11863.CDS.77_CDS) and (Eggerthella_lenta_DSM11863.CDS.1164 or Eggerthella_lenta_DSM11863.CDS.1164_CDS) and (Eggerthella_lenta_DSM11863.CDS.2377 or Eggerthella_lenta_DSM11863.CDS.2377_CDS) and (Eggerthella_lenta_DSM11863.CDS.391_CDS or Eggerthella_lenta_DSM11863.CDS.391) and (Eggerthella_lenta_DSM11863.CDS.838 or Eggerthella_lenta_DSM11863.CDS.838_CDS) and unknown gene and (Eggerthella_lenta_DSM11863.CDS.2204 or Eggerthella_lenta_DSM11863.CDS.2204_CDS) and (Eggerthella_lenta_DSM11863.CDS.1671_CDS or Eggerthella_lenta_DSM11863.CDS.1671) and (Eggerthella_lenta_DSM11863.CDS.1890_CDS or Eggerthella_lenta_DSM11863.CDS.1890) and (Eggerthella_lenta_DSM11863.CDS.2633_CDS or Eggerthella_lenta_DSM11863.CDS.2633) and (Eggerthella_lenta_DSM11863.CDS.2232 or Eggerthella_lenta_DSM11863.CDS.2232_CDS) and (Eggerthella_lenta_DSM11863.CDS.298_CDS or Eggerthella_lenta_DSM11863.CDS.298) and (Eggerthella_lenta_DSM11863.CDS.156_CDS or Eggerthella_lenta_DSM11863.CDS.156) and (Eggerthella_lenta_DSM11863.CDS.143 or Eggerthella_lenta_DSM11863.CDS.143_CDS) and (Eggerthella_lenta_DSM11863.CDS.1866 or Eggerthella_lenta_DSM11863.CDS.1866_CDS) and (Eggerthella_lenta_DSM11863.CDS.907_CDS or Eggerthella_lenta_DSM11863.CDS.907) and (Eggerthella_lenta_DSM11863.CDS.3181 or Eggerthella_lenta_DSM11863.CDS.3181_CDS) and (Eggerthella_lenta_DSM11863.CDS.1310 or Eggerthella_lenta_DSM11863.CDS.1310_CDS) and (Eggerthella_lenta_DSM11863.CDS.1308 or Eggerthella_lenta_DSM11863.CDS.1308_CDS) and (Eggerthella_lenta_DSM11863.CDS.70 or Eggerthella_lenta_DSM11863.CDS.70_CDS) and (Eggerthella_lenta_DSM11863.CDS.2199 or Eggerthella_lenta_DSM11863.CDS.2199_CDS) and (Eggerthella_lenta_DSM11863.CDS.154_CDS or Eggerthella_lenta_DSM11863.CDS.154) and (Eggerthella_lenta_DSM11863.CDS.2202_CDS or Eggerthella_lenta_DSM11863.CDS.2202) and (Eggerthella_lenta_DSM11863.CDS.153_CDS or Eggerthella_lenta_DSM11863.CDS.153) and (Eggerthella_lenta_DSM11863.CDS.1531 or Eggerthella_lenta_DSM11863.CDS.1531_CDS) and (Eggerthella_lenta_DSM11863.CDS.3098 or Eggerthella_lenta_DSM11863.CDS.3098_CDS) and (Eggerthella_lenta_DSM11863.CDS.188 or Eggerthella_lenta_DSM11863.CDS.188_CDS) and (Eggerthella_lenta_DSM11863.CDS.3176 or Eggerthella_lenta_DSM11863.CDS.3176_CDS) and (Eggerthella_lenta_DSM11863.CDS.914 or Eggerthella_lenta_DSM11863.CDS.914_CDS) and (Eggerthella_lenta_DSM11863.CDS.2200 or Eggerthella_lenta_DSM11863.CDS.2200_CDS) and (Eggerthella_lenta_DSM11863.CDS.192_CDS or Eggerthella_lenta_DSM11863.CDS.192) and (Eggerthella_lenta_DSM11863.CDS.875_CDS or Eggerthella_lenta_DSM11863.CDS.875) and (Eggerthella_lenta_DSM11863.CDS.1312 or Eggerthella_lenta_DSM11863.CDS.1312_CDS) and (Eggerthella_lenta_DSM11863.CDS.2205 or Eggerthella_lenta_DSM11863.CDS.2205_CDS) and (Eggerthella_lenta_DSM11863.CDS.3097_CDS or Eggerthella_lenta_DSM11863.CDS.3097) and (Eggerthella_lenta_DSM11863.CDS.158 or Eggerthella_lenta_DSM11863.CDS.158_CDS) and (Eggerthella_lenta_DSM11863.CDS.2666 or Eggerthella_lenta_DSM11863.CDS.2666_CDS) and (Eggerthella_lenta_DSM11863.CDS.152_CDS or Eggerthella_lenta_DSM11863.CDS.152) and unknown gene and (Eggerthella_lenta_DSM11863.CDS.3223 or Eggerthella_lenta_DSM11863.CDS.3223_CDS) and (Eggerthella_lenta_DSM11863.CDS.944_CDS or Eggerthella_lenta_DSM11863.CDS.944) and (Eggerthella_lenta_DSM11863.CDS.2669 or Eggerthella_lenta_DSM11863.CDS.2669_CDS) and (Eggerthella_lenta_DSM11863.CDS.364 or Eggerthella_lenta_DSM11863.CDS.364_CDS) and (Eggerthella_lenta_DSM11863.CDS.147 or Eggerthella_lenta_DSM11863.CDS.147_CDS) and (Eggerthella_lenta_DSM11863.CDS.2201_CDS or Eggerthella_lenta_DSM11863.CDS.2201) and (Eggerthella_lenta_DSM11863.CDS.1892_CDS or Eggerthella_lenta_DSM11863.CDS.1892) and (Eggerthella_lenta_DSM11863.CDS.3244_CDS or Eggerthella_lenta_DSM11863.CDS.3244) and (Eggerthella_lenta_DSM11863.CDS.1530_CDS or Eggerthella_lenta_DSM11863.CDS.1530) and (Eggerthella_lenta_DSM11863.CDS.3245_CDS or Eggerthella_lenta_DSM11863.CDS.2667 or Eggerthella_lenta_DSM11863.CDS.2667_CDS or Eggerthella_lenta_DSM11863.CDS.3245) and (Eggerthella_lenta_DSM11863.CDS.151_CDS or Eggerthella_lenta_DSM11863.CDS.151) and (Eggerthella_lenta_DSM11863.CDS.1893 or Eggerthella_lenta_DSM11863.CDS.1893_CDS).
- => RNA transcription in the cytosol. RNA transcription, encoded by unknown gene and (Eggerthella_lenta_DSM11863.CDS.271_CDS or Eggerthella_lenta_DSM11863.CDS.271) and unknown genes and (Eggerthella_lenta_DSM11863.CDS.830 or Eggerthella_lenta_DSM11863.CDS.830_CDS) and unknown gene and (Eggerthella_lenta_DSM11863.CDS.38_CDS or Eggerthella_lenta_DSM11863.CDS.38) and (Eggerthella_lenta_DSM11863.CDS.39_CDS or Eggerthella_lenta_DSM11863.CDS.39) and unknown gene and (Eggerthella_lenta_DSM11863.CDS.910_CDS or Eggerthella_lenta_DSM11863.CDS.910) and (Eggerthella_lenta_DSM11863.CDS.893_CDS or Eggerthella_lenta_DSM11863.CDS.893) and (Eggerthella_lenta_DSM11863.CDS.1311 or Eggerthella_lenta_DSM11863.CDS.1311_CDS) and (Eggerthella_lenta_DSM11863.CDS.1772_CDS or Eggerthella_lenta_DSM11863.CDS.1772).
Boundary reactions, cytosol, leaves the system: 4-Hydroxy-benzyl alcohol; 5-deoxyribose; teichuronic acid (GlcA + GalNac, 45 repeating unit).
Boundary reactions, extracellular space, both ways: meso-2,6-Diaminoheptanedioate; 2-Oxobutanoate; 4-Aminobutanoate; Acetate; Adenosine; Adenosylcobalamin; L-alanine; L-alanyl-L-aspartate; L-alanyl-L-glutamine; L-alanyl-L-glutamate; L-alanylglycine; L-alanyl-L-histidine; L-alanyl-L-leucine; L-alanyl-L-threonine; Allantoin; L-arginine; L-asparagine; arsenite; arsenate; Biotin; benzoate; Benzamide; calcium(2+); Cob(I)alamin; Cob(II)alamin; Cadmium; L-cysteinylglycine; Choline; Choline sulfate; Chloride; Carbon dioxide; Co2+; L-Carnitine; cytosine; Cu2+; Digitoxin; Digoxin; 20,22-Dihydrodigitoxin; Dihydrodigoxin; Fe2+; Fe3+; Folate; Formate; Fumarate; L-glutamine; L-glutamate; Glycyl-L-asparagine; Glycyl-L-aspartate; Glycerol 3-phosphate; Gly-Cys; Glycyl-L-glutamine; Glycyl-L-glutamate; Glycylleucine; Glycyl-L-methionine; Glycylphenylalanine; Glycylproline; Glycyl-L-tyrosine; proton; Hydrogen; Water; Hg2+; Hypoxanthine; L-isoleucine; potassium; L-lactate; L-leucine; D-Methionine; L-methionine; L-methionyl-L-alanine; L-methionine-R-sulfoxide; L-Methionine Sulfoxide; magnesium; Mn2+; Menaquinone 7; Menaquinone 8; Sodium; Ammonium; NMN; Nitrite; Nitrate; O2; octadecanoate (n-C18:0); Ornithine; Lead; L-phenylalanine; Protoheme; hydrogenphosphate; (R)-Pantothenate; Diphosphate; L-proline; Riboflavin; L-serine; Siroheme; sulfate; Spermidine; Succinate; Thiamin; L-tryptophan; L-tyrosine; uracil; L-valine; Xanthine; Zinc.
Boundary reactions, cytosol, both ways: Produced biomass; Peptidoglycan polymer (n-1 subunits).